Organism: Corynebacterium alimapuense. Proteins placed by automatic annotation (unreviewed entries).

Sub-pathway: D-fructose 6-phosphate from N-acetylneuraminate
Step 5 of 5: glucosamine-6-phosphate deaminase (EC 3.5.99.6). Genes: nagB (C5L39_00360, A0A3M8KBE0)
  alpha-D-glucosamine 6-phosphate + H2O = beta-D-fructose 6-phosphate + NH4(+) [RHEA:12172]

Pathway: N-acetylneuraminate degradation (amino-sugar metabolism) in Corynebacterium alimapuense.
